# Coenzyme metabolism > chlorophyll metabolism > chlorophyll biosynthesis > magnesium-chelatase complex > accessory component GUN4

Organism: Punica granatum
Source: MapMan bin assignment (PLAZA 5.0)

Genes assigned to this bin (1):
- PGR083G0301

Identifier: 7.13.1.1.4
Parent bin: Coenzyme metabolism > chlorophyll metabolism > chlorophyll biosynthesis > magnesium-chelatase complex
